A KEGG organism pathway
Organism: Erythrobacter aureus (Prokaryotes > Bacteria > Alphaproteobacteria > Erythrobacter)
Projected from a reference pathway through KEGG orthologs, so not all of it need apply to this organism.
Only part of this genome's gene assignments is listed here.

## Genes
  DVR09_10790: NAD-dependent DNA ligase LigA [K01972; EC 6.5.1.2]
  DVR09_14925: NAD-dependent DNA ligase LigA [K01972; EC 6.5.1.2]
  DVR09_10560: DNA polymerase III subunit alpha [K02337; EC 2.7.7.7]
  dnaE (DVR09_16855): DNA polymerase III subunit alpha [K02337; EC 2.7.7.7]
  DVR09_10910: DNA polymerase III subunit beta [K02338; EC 2.7.7.7]
  DVR09_16665: DNA polymerase III subunit beta [K02338; EC 2.7.7.7]
  DVR09_12695: DNA polymerase III subunit chi [K02339; EC 2.7.7.7]
  DVR09_01775: DNA polymerase III subunit delta [K02340; EC 2.7.7.7]
  DVR09_09900: DNA polymerase III subunit delta' [K02341; EC 2.7.7.7]
  dnaQ (DVR09_02670): DNA polymerase III subunit epsilon [K02342; EC 2.7.7.7]
  DVR09_04610: hypothetical protein [K02342; EC 2.7.7.7]
  DVR09_16865: DNA polymerase III subunit epsilon [K02342; EC 2.7.7.7]
  DVR09_07600: DNA polymerase III subunit gamma/tau [K02343; EC 2.7.7.7]
  ssb (DVR09_13870): single-stranded DNA-binding protein [K03111]
  DVR09_02090: exodeoxyribonuclease VII large subunit [K03601; EC 3.1.11.6]
  DVR09_09270: exodeoxyribonuclease VII small subunit [K03602; EC 3.1.11.6]
  DVR09_11230: DNA helicase II [K03657; EC 5.6.2.4]
  DVR09_14915: ATP-dependent helicase [K03657; EC 5.6.2.4]
  DVR09_14995: hypothetical protein [K03657; EC 5.6.2.4]
  DVR09_14785: DNA adenine methylase [K06223; EC 2.1.1.72]
  recJ (DVR09_09145): single-stranded-DNA-specific exonuclease [K07462; EC 3.1.-.-]
  recJ (DVR09_14960): single-stranded-DNA-specific exonuclease [K07462; EC 3.1.-.-]

Name of this pathway: Mismatch repair - Erythrobacter aureus
KEGG pathway err03430
Class: Genetic Information Processing > Replication and repair
